Organism: Rhizobium deserti. Proteins placed by automatic annotation (unreviewed entries).

Sub-pathway: glutaryl-CoA from L-lysine
Step 6 of 6: dihydrolipoyllysine-residue succinyltransferase (EC 2.3.1.61). Genes: odhB (E2F50_16830, A0A4R5UG58)
  N(6)-[(R)-dihydrolipoyl]-L-lysyl-[protein] + succinyl-CoA = N(6)-[(R)-S(8)-succinyldihydrolipoyl]-L-lysyl-[protein] + CoA [RHEA:15213]

Pathway: L-lysine degradation via saccharopine pathway (amino-acid degradation) in Rhizobium deserti.
